Peroxisome - Pseudomonas juntendi
KEGG pathway pju04146
Organism: Pseudomonas juntendi (Prokaryotes > Bacteria > other Gammaproteobacteria > Pseudomonas)
Derived from the reference map by orthology, which does not show that the pathway is active here.
Class: Cellular Processes > Transport and catabolism

Peroxisomes are essential organelles that play a key role in redox signalling and lipid homeostasis. They contribute to many crucial metabolic processes such as fatty acid oxidation, biosynthesis of ether lipids and free radical detoxification. The biogenesis of peroxisomes starts with the early peroxins PEX3, PEX16 and PEX19 and proceeds via several steps. The import of membrane proteins into peroxisomes needs PEX19 for recognition, targeting and insertion via docking at PEX3. Matrix proteins in the cytosol are recognized by peroxisomal targeting signals (PTS) and transported to the docking complex at the peroxisomal membrane. Peroxisomes' deficiencies lead to severe and often fatal inherited peroxisomal disorders (PD). PDs are usually classified in two groups. The first group is disorders of peroxisome biogenesis which include Zellweger syndrome, and the second group is single peroxisomal enzyme deficiencies.

[Genes]
* fadD1 (L1P09_18000): long-chain-fatty-acid--CoA ligase FadD1 [K01897; EC 6.2.1.3]
* fadD2 (L1P09_18005): long-chain-fatty-acid--CoA ligase FadD2 [K01897; EC 6.2.1.3]
* nudC (L1P09_16280): NAD(+) diphosphatase [K03426; EC 3.6.1.22]
* icd (L1P09_16210): NADP-dependent isocitrate dehydrogenase [K00031; EC 1.1.1.42]
* L1P09_16215: NADP-dependent isocitrate dehydrogenase [K00031; EC 1.1.1.42]
* L1P09_13835: hydroxymethylglutaryl-CoA lyase [K01640; EC 4.1.3.4]
* katE (L1P09_00360): catalase HPII [K03781; EC 1.11.1.6]
* L1P09_02325: catalase [K03781; EC 1.11.1.6]
* L1P09_11730: catalase family peroxidase [K03781; EC 1.11.1.6]
* L1P09_13805: superoxide dismutase family protein [K04565; EC 1.15.1.1]
* L1P09_04375: superoxide dismutase [K04564; EC 1.15.1.1]
* L1P09_20410: superoxide dismutase [Fe] [K04564; EC 1.15.1.1]
